# Amino acid metabolism > biosynthesis > pyruvate family > pyruvate-derived amino acids > leucine > isopropylmalate isomerase heterodimer

Organism: Carica papaya
Source: MapMan bin assignment (PLAZA 5.0)

Amino acid metabolism > biosynthesis > pyruvate family > pyruvate-derived amino acids > leucine > isopropylmalate isomerase heterodimer > large subunit (1):
- Cpa.g.sc59.7

Amino acid metabolism > biosynthesis > pyruvate family > pyruvate-derived amino acids > leucine > isopropylmalate isomerase heterodimer > small subunit (1):
Cpa.g.sc29.188

Identifier: 4.1.3.2.5.2
Parent bin: Amino acid metabolism > biosynthesis > pyruvate family > pyruvate-derived amino acids > leucine
Child terms with annotated genes: Amino acid metabolism > biosynthesis > pyruvate family > pyruvate-derived amino acids > leucine > isopropylmalate isomerase heterodimer > large subunit (1); Amino acid metabolism > biosynthesis > pyruvate family > pyruvate-derived amino acids > leucine > isopropylmalate isomerase heterodimer > small subunit (1)
